MapMan bin: Nutrient uptake > transition metal homeostasis > uptake systems > chelation-based strategy > iron-mobilizing coumarin biosynthesis > scopolin-hydrolizing beta-glycosyl hydrolase (BGLU42)
Species: Chenopodium quinoa
Database: MapMan bin assignment (MapMan store resource 546)
Identifier: 25.4.1.2.2.4
Parent bin: Nutrient uptake > transition metal homeostasis > uptake systems > chelation-based strategy > iron-mobilizing coumarin biosynthesis

Genes assigned to this bin (1):
- aur62006612-ra
